Organism: Citrus clementina
Source: MapMan bin assignment (PLAZA 5.0)

Component PnsB1/NDF1 (1):
LOC18036749

Component PnsB2/NDF2 (1):
- LOC18048341 (photosynthetic NDH subunit of subcomplex B 2, chloroplastic)

Component PnsB3/NDF4 (1):
LOC18036887

Component PnsB4/NDF6 (1):
- LOC18048442 (photosynthetic NDH subunit of subcomplex B 4, chloroplastic)

Component PnsB5/NDH18 (1):
LOC18031837

MapMan bin: Photosynthesis > photophosphorylation > chlororespiration > NADH dehydrogenase-like (NDH) complex > subcomplex B
Identifier: 1.1.8.1.3
Parent bin: Photosynthesis > photophosphorylation > chlororespiration > NADH dehydrogenase-like (NDH) complex
Child terms with annotated genes: Photosynthesis > photophosphorylation > chlororespiration > NADH dehydrogenase-like (NDH) complex > subcomplex B > component PnsB1/NDF1 (1); Photosynthesis > photophosphorylation > chlororespiration > NADH dehydrogenase-like (NDH) complex > subcomplex B > component PnsB2/NDF2 (1); Photosynthesis > photophosphorylation > chlororespiration > NADH dehydrogenase-like (NDH) complex > subcomplex B > component PnsB3/NDF4 (1); Photosynthesis > photophosphorylation > chlororespiration > NADH dehydrogenase-like (NDH) complex > subcomplex B > component PnsB4/NDF6 (1); Photosynthesis > photophosphorylation > chlororespiration > NADH dehydrogenase-like (NDH) complex > subcomplex B > component PnsB5/NDH18 (1)
